Organism: Setaria italica
Source: MapMan bin assignment (PLAZA 5.0)

Genes assigned to this bin (1):
- Seita.9G570600

MapMan bin: Vesicle trafficking > post-Golgi trafficking > clathrin coated vesicle (CCV) machinery > AP-2 cargo adaptor complex > large subunit alpha (AP2A)
Identifier: 22.3.1.3.1
Parent bin: Vesicle trafficking > post-Golgi trafficking > clathrin coated vesicle (CCV) machinery > AP-2 cargo adaptor complex
